# Protein homeostasis > protein quality control > ER Quality Control (ERQC) machinery > BiP chaperone system > nucleotide exchange factor (Grp170)

Organism: Erigeron canadensis
Source: MapMan bin assignment (PLAZA 5.0)

Genes assigned to this bin (1):
- ECA246G4505

Identifier: 19.1.1.2.5
Parent bin: Protein homeostasis > protein quality control > ER Quality Control (ERQC) machinery > BiP chaperone system
